Selenocysteinyl-tRNA(Sec) biosynthesis in Methanobacterium congolense

Class: Aminoacyl-tRNA biosynthesis. Proteins placed by automatic annotation (unreviewed entries).

Sub-pathway: L-seryl-tRNA(Sec) from L-serine and tRNA(Sec)
Step 1 of 1: serine--tRNA ligase (EC 6.1.1.11). Genes: serS (MCBB_1958, A0A1D3L4N1)
  tRNA(Sec) + L-serine + ATP = L-seryl-tRNA(Sec) + AMP + diphosphate + H(+) [RHEA:42580]
  tRNA(Ser) + L-serine + ATP = L-seryl-tRNA(Ser) + AMP + diphosphate + H(+) [RHEA:12292]
